S-adenosyl-L-methionine biosynthesis in Fibroporia radiculosa

Class: Amino-acid biosynthesis. Proteins placed by automatic annotation (unreviewed entries).

Sub-pathway: S-adenosyl-L-methionine from L-methionine
Step 1 of 1: methionine adenosyltransferase (EC 2.5.1.6). Genes: FIBRA_02567 (J4G1V9)
  L-methionine + ATP + H2O = S-adenosyl-L-methionine + phosphate + diphosphate [RHEA:21080]
